Pentose phosphate pathway - Natronomonas halophila
KEGG pathway nho00030
Organism: Natronomonas halophila (Prokaryotes > Archaea > Methanobacteriota > Natronomonas)
Genes are placed on KEGG's reference pathway by orthology. The organism may not use every step.
Only part of this genome's gene assignments is listed here.
Class: Metabolism > Carbohydrate metabolism

## Pentose phosphate pathway, oxidative phase, glucose-6P => ribulose-5P (module M00006, partly present)
1) beta-D-Glucose 6-phosphate => D-Glucono-1,5-lactone 6-phosphate. Reaction R02736 or R10907.
2) D-Glucono-1,5-lactone 6-phosphate => 6-Phospho-D-gluconate. Reaction R02035.
3) 6-Phospho-D-gluconate => D-Ribulose 5-phosphate. 6-Phospho-D-gluconate + NADP+ <=> D-Ribulose 5-phosphate + CO2 + NADPH + H+ (R01528, EC 1.1.1.44). Catalysed by 6-phosphogluconate dehydrogenase: gnd (HWV23_08425). Alternatively: 6-Phospho-D-gluconate + NAD+ <=> D-Ribulose 5-phosphate + CO2 + NADH + H+ (R10221, EC 1.1.1.343). Catalysed by 6-phosphogluconate dehydrogenase: gnd.

## Further reactions
* D-Ribulose 5-phosphate <=> D-Ribose 5-phosphate. D-Ribose 5-phosphate <=> D-Ribulose 5-phosphate (R01056, EC 5.3.1.6). Catalysed by ribose 5-phosphate isomerase A: rpiA (HWV23_08825).
* D-Fructose 6-phosphate <=> alpha-D-Glucose 6-phosphate. alpha-D-Glucose 6-phosphate <=> D-Fructose 6-phosphate (R13199, EC 5.3.1.9). Catalysed by glucose-6-phosphate isomerase: HWV23_13915.
* alpha-D-Glucose 6-phosphate <=> beta-D-Glucose 6-phosphate (R02739, EC 5.3.1.9). Catalysed by glucose-6-phosphate isomerase: HWV23_13915.
* D-Ribose 5-phosphate <=> 5-Phospho-alpha-D-ribose 1-diphosphate. ATP + D-Ribose 5-phosphate <=> AMP + 5-Phospho-alpha-D-ribose 1-diphosphate (R01049, EC 2.7.6.1). Catalysed by ribose-phosphate pyrophosphokinase: prs (HWV23_05895).
* alpha-D-Glucose 6-phosphate <=> beta-D-Fructose 6-phosphate (R02740, EC 5.3.1.9). Catalysed by glucose-6-phosphate isomerase: HWV23_13915.
* D-Ribose <=> D-Ribose 5-phosphate. ATP + D-Ribose <=> ADP + D-Ribose 5-phosphate (R01051, EC 2.7.1.15). Catalysed by ribokinase: rbsK (HWV23_04485).
* alpha-D-Ribose 1-phosphate <=> D-Ribose 5-phosphate (R01057, EC 5.4.2.2). Catalysed by phosphomannomutase / phosphoglucomutase: glmM (HWV23_06165).
* 2-Deoxy-D-ribose 5-phosphate <=> D-Glyceraldehyde 3-phosphate. 2-Deoxy-D-ribose 5-phosphate <=> D-Glyceraldehyde 3-phosphate + Acetaldehyde (R01066, EC 4.1.2.4). Catalysed by deoxyribose-phosphate aldolase: deoC (HWV23_14675).
* Deoxyribose <=> 2-Deoxy-D-ribose 5-phosphate. 2-Deoxy-D-ribose 5-phosphate + ADP <=> Deoxyribose + ATP (R02750, EC 2.7.1.15). Catalysed by ribokinase: rbsK.

## Modules complete in this genome
* PRPP biosynthesis, ribose-5P => PRPP (M00005)
* Pentose bisphosphate pathway (nucleoside degradation), archaea, nucleoside/NMP => 3-PGA/glycerone phosphate (M00968)
